Tetrahydrofolate biosynthesis in Neptunomonas antarctica

Class: Cofactor biosynthesis. Proteins placed by automatic annotation (unreviewed entries).

Sub-pathway: 2-amino-4-hydroxy-6-hydroxymethyl-7,8-dihydropteridine diphosphate from 7,8-dihydroneopterin triphosphate
Step 3 of 4: dihydroneopterin aldolase (EC 4.1.2.25); 7,8-dihydroneopterin epimerase (EC 5.1.99.8). Genes: SAMN05421760_101996 (A0A1N7JDR5)
  7,8-dihydroneopterin = 6-hydroxymethyl-7,8-dihydropterin + glycolaldehyde [RHEA:10540]
  7,8-dihydroneopterin = 7,8-dihydromonapterin [RHEA:45328]

Sub-pathway: 7,8-dihydrofolate from 2-amino-4-hydroxy-6-hydroxymethyl-7,8-dihydropteridine diphosphate and 4-aminobenzoate
Step 1 of 2: dihydropteroate synthase (EC 2.5.1.15). Genes: SAMN05421760_1169 (A0A1N7PL03)
  (7,8-dihydropterin-6-yl)methyl diphosphate + 4-aminobenzoate = 7,8-dihydropteroate + diphosphate [RHEA:19949]
Step 2 of 2: tetrahydrofolate synthase (EC 6.3.2.17); dihydrofolate synthase (EC 6.3.2.12). Genes: SAMN05421760_11512 (A0A1N7PHV6)
  (6S)-5,6,7,8-tetrahydrofolyl-(gamma-L-Glu)(n) + L-glutamate + ATP = (6S)-5,6,7,8-tetrahydrofolyl-(gamma-L-Glu)(n+1) + ADP + phosphate + H(+) [RHEA:10580]
  7,8-dihydropteroate + L-glutamate + ATP = 7,8-dihydrofolate + ADP + phosphate + H(+) [RHEA:23584]
  10-formyltetrahydrofolyl-(gamma-L-Glu)(n) + L-glutamate + ATP = 10-formyltetrahydrofolyl-(gamma-L-Glu)(n+1) + ADP + phosphate + H(+) [RHEA:51904]
  (6R)-5,10-methylenetetrahydrofolyl-(gamma-L-Glu)(n) + L-glutamate + ATP = (6R)-5,10-methylenetetrahydrofolyl-(gamma-L-Glu)(n+1) + ADP + phosphate + H(+) [RHEA:51912]

Sub-pathway: 5,6,7,8-tetrahydrofolate from 7,8-dihydrofolate
Step 1 of 1: dihydrofolate reductase (EC 1.5.1.3). Genes: SAMN05421760_106109 (A0A1N7MJ62)
  (6S)-5,6,7,8-tetrahydrofolate + NADP(+) = 7,8-dihydrofolate + NADPH + H(+) [RHEA:15009]

Not placed at a step:
Other members. Genes: SAMN05421760_101997 (A0A1N7JDP7), SAMN05421760_11629 (A0A1N7PLD2)
